Chlorocyclohexane and chlorobenzene degradation - Bosea sp. PAMC 26642
KEGG pathway bop00361
Organism: Bosea sp. PAMC 26642 (Prokaryotes > Bacteria > Alphaproteobacteria > Allobosea)
Projected from a reference pathway through KEGG orthologs, so not all of it need apply to this organism.
Class: Metabolism > Xenobiotics biodegradation and metabolism

## Reactions
- 2-Chloromaleylacetate => 2-Maleylacetate. 2-Chloromaleylacetate + NADH <=> 2-Maleylacetate + NAD+ + Cl- (R05355, EC 1.3.1.32). Catalysed by maleylacetate reductase: AXW83_15385.
- Benzene-1,2,4-triol => 2-Maleylacetate. Benzene-1,2,4-triol + Oxygen <=> 2-Maleylacetate (R03891, EC 1.13.11.37). Catalysed by hydroxyquinol 1,2-dioxygenase: AXW83_24115.
- 2,5-Dichloro-carboxymethylenebut-2-en-4-olide => 2,5-Dichloro-4-oxohex-2-enedioate. 2,5-Dichloro-carboxymethylenebut-2-en-4-olide + H2O <=> 2,5-Dichloro-4-oxohex-2-enedioate (R06835, EC 3.1.1.45). Catalysed by carboxymethylenebutenolidase: AXW83_05005, AXW83_17545, AXW83_12820, AXW83_24190.
- 2,5-Dichloro-4-oxohex-2-enedioate => 2-Chloro-3-oxoadipate. 2,5-Dichloro-4-oxohex-2-enedioate + 2 NADH + 2 H+ <=> 2-Chloro-3-oxoadipate + Hydrochloric acid + 2 NAD+ (R06848, EC 1.3.1.32). Catalysed by maleylacetate reductase: AXW83_15385.
- Chloroacetic acid => Glycolate. Chloroacetic acid + H2O <=> Glycolate + Hydrochloric acid (R05287, EC 3.8.1.2, 3.8.1.3). Catalysed by 2-haloacid dehalogenase: AXW83_12400, AXW83_22400; haloacetate dehalogenase: AXW83_00855, AXW83_00200.
- cis-2-Chloro-4-carboxymethylenebut-2-en-1,4-olide => 2-Chloromaleylacetate. cis-2-Chloro-4-carboxymethylenebut-2-en-1,4-olide + H2O <=> 2-Chloromaleylacetate (R05511, EC 3.1.1.45). Catalysed by carboxymethylenebutenolidase: AXW83_05005, AXW83_17545, AXW83_12820, AXW83_24190.
- trans-4-Carboxymethylenebut-2-en-4-olide => 2-Maleylacetate. trans-4-Carboxymethylenebut-2-en-4-olide + H2O <=> 2-Maleylacetate (R06838, EC 3.1.1.45). Catalysed by carboxymethylenebutenolidase: AXW83_05005, AXW83_17545, AXW83_12820, AXW83_24190.
- cis-4-Carboxymethylenebut-2-en-4-olide => 2-Maleylacetate. cis-4-Carboxymethylenebut-2-en-4-olide + H2O <=> 2-Maleylacetate (R03893, EC 3.1.1.45). Catalysed by carboxymethylenebutenolidase: AXW83_05005, AXW83_17545, AXW83_12820, AXW83_24190.
- 3-Chloro-cis,cis-muconate => Protoanemonin. 3-Chloro-cis,cis-muconate <=> Protoanemonin + Hydrochloric acid + CO2 (R05390, EC 5.5.1.1). Catalysed by muconate cycloisomerase: AXW83_04905.
- Protoanemonin => cis-Acetylacrylate. Protoanemonin + H2O <=> cis-Acetylacrylate (R05510, EC 3.1.1.45). Catalysed by carboxymethylenebutenolidase: AXW83_05005, AXW83_17545, AXW83_12820, AXW83_24190.
- 4-Chlorocatechol => 5-Chloro-2-hydroxymuconic semialdehyde. 4-Chlorocatechol + Oxygen <=> 5-Chloro-2-hydroxymuconic semialdehyde (R05406, EC 1.13.11.2). Catalysed by catechol 2,3-dioxygenase: AXW83_20205.
- 2,3,5-Trichlorodienelactone => 2,3,5-Trichloromaleylacetate. 2,3,5-Trichlorodienelactone + H2O <=> 2,3,5-Trichloromaleylacetate (R09136, EC 3.1.1.45). Catalysed by carboxymethylenebutenolidase: AXW83_05005, AXW83_17545, AXW83_12820, AXW83_24190.
- 2,3,5-Trichloromaleylacetate => 2,4-Dichloro-3-oxoadipate. 2,3,5-Trichloromaleylacetate + 2 NADH + 2 H+ <=> 2,4-Dichloro-3-oxoadipate + 2 NAD+ + Hydrochloric acid (R09137, EC 1.3.1.32). Catalysed by maleylacetate reductase: AXW83_15385.
- 2,3,5-Trichloromaleylacetate => 2,4-Dichloro-3-oxoadipate. 2,3,5-Trichloromaleylacetate + 2 NADPH + 2 H+ <=> 2,4-Dichloro-3-oxoadipate + 2 NADP+ + Hydrochloric acid (R09138, EC 1.3.1.32). Catalysed by maleylacetate reductase: AXW83_15385.
